# Protein biosynthesis > ribosome biogenesis > large ribosomal subunit (LSU) > LSU processome > pre-60S ribosomal subunit nuclear assembly > regulatory GTPase (NUG1/NSN1)

Organism: Oryza brachyantha
Source: MapMan bin assignment (PLAZA 5.0)

Genes assigned to this bin (1):
- LOC102699442 (guanine nucleotide-binding protein-like NSN1)

Identifier: 17.1.2.2.1.9
Parent bin: Protein biosynthesis > ribosome biogenesis > large ribosomal subunit (LSU) > LSU processome > pre-60S ribosomal subunit nuclear assembly
